XMP biosynthesis via de novo pathway in Candidatus Desulforudis audaxviator MP104C

Class: Purine metabolism. Proteins placed by automatic annotation (unreviewed entries).

Sub-pathway: XMP from IMP
Step 1 of 1: IMP dehydrogenase (EC 1.1.1.205). Genes: guaB (Daud_1070, B1I3M1)
  IMP + NAD(+) + H2O = XMP + NADH + H(+) [RHEA:11708]
